GMP biosynthesis in Leuconostoc carnosum JB16

Class: Purine metabolism. Proteins placed by automatic annotation (unreviewed entries).

Sub-pathway: GMP from XMP (L-Gln route)
Step 1 of 1: GMP synthase (glutamine-hydrolyzing) (EC 6.3.5.2). Genes: guaA (C270_05050, K0DD38)
  XMP + L-glutamine + ATP + H2O = GMP + L-glutamate + AMP + diphosphate + 2 H(+) [RHEA:11680]
